UDP-alpha-D-glucuronate biosynthesis in Duncaniella muris

Class: Nucleotide-sugar biosynthesis. Proteins placed by automatic annotation (unreviewed entries).

Sub-pathway: UDP-alpha-D-glucuronate from UDP-alpha-D-glucose
Step 1 of 1: UDP-glucose 6-dehydrogenase (EC 1.1.1.22). Genes: C5O23_13890 (A0A2V1IK02), C5O23_02115 (A0A2V1IT02)
  UDP-alpha-D-glucose + 2 NAD(+) + H2O = UDP-alpha-D-glucuronate + 2 NADH + 3 H(+) [RHEA:23596]
